L-rhamnose degradation in Pelolinea submarina

Class: Carbohydrate degradation. Proteins placed by automatic annotation (unreviewed entries).

Sub-pathway: glycerone phosphate from L-rhamnose
Step 1 of 3: L-rhamnose isomerase (EC 5.3.1.14). Genes: rhaA (DFR64_3118, A0A347ZPI8)
  L-rhamnopyranose = L-rhamnulose [RHEA:23160]
